# S-Adenosyl-L-Methionine Cycle (SMP0502476)

Organism: Helicobacter pullorum MIT 98-5489
Category: Metabolite Pathway / Metabolic
Propagated by homology from SMP0002092

## Summary
The S-adenosyl-L-methionine cycle starts with S-adenosyl-L-methionine reacting with (a demethylated methyl donor ) dimethylglycine resulting in the release of a hydrogen ion, a betain (a methylated methyl donor) and a S-adenosyl-L-homocysteine. The s-adenosyl-L-homocysteine reacts with a water molecule through a S-adenosylhomocysteine nucleosidase resulting in the release of a adenine and a ribosyl-L-homocysteine. This compound in turn reacts with a s-ribosylhomocysteine lyase resulting in the release of a l-homocysteine and a autoinducer 2. The L-homocysteine reacts with a N5-methyl-tetrahydropteroyl tri-L-glutamate through a methionine synthase resulting in the release of a tetrahydropteroyl tri-L-glutamate and a methione. The methionine in turn reacts with a water molecule and ATP molecule through a methionine adenosyltransferase resulting in the release of a diphosphate, a phosphate and a s-adenosyl-L-methionine.

## Proteins
S-ribosylhomocysteine lyase; Methionine synthase; S-adenosylmethionine synthase

## Genes in the diagram
mtnN, luxS, HPMG_00244, metK

## Compounds and other labels in the diagram
5-Methyltetrahydrofolic acid; Adenine; Adenosine triphosphate; autoinducer 2; Dimethylglycine; Homocysteine; Hydrogen Ion; L-Methionine; Phosphate; Pyrophosphate; S-Adenosylhomocysteine; S-Adenosylmethionine;  S-ribosyl-L-homocysteine; Tetrahydrofolic acid; Water

## Reactions among these elements
1.  S-ribosyl-L-homocysteine => Homocysteine + autoinducer 2; catalyst:  S-ribosylhomocysteine lyase
2. Homocysteine + 5-Methyltetrahydrofolic acid => L-Methionine + Tetrahydrofolic acid; catalyst: Methionine synthase, methionine synthase
3. Adenosine triphosphate + L-Methionine + Water => S-Adenosylmethionine + Phosphate + Pyrophosphate; catalyst: S-adenosylmethionine synthase